EMBL GEMs Chryseobacterium vrystaatense LMG 22846: Lipids
Organism: Chryseobacterium vrystaatense LMG 22846
7 reactions and 7 genes.
The model file names no subsystems; reactions are grouped by the subsystem or pathway that their identifiers have in BiGG, VMH, KEGG or MetaCyc, so a group may be only a fragment of its pathway.

- Acetyl-CoA + Decanoyl CoA <-> 3-Oxododecanoyl-CoA + CoA in the cytosol. Acetyl CoA C acyltransferase  decanoyl CoA (EC 2.3.1.16), encoded by WP_034750670.1.
- Acetyl-CoA + Dodecanoyl CoA n C120CoA <-> 3-Oxotetradecanoyl-CoA + CoA in the cytosol. Acetyl CoA C acyltransferase  dodecanoyl CoA, encoded by WP_034750670.1.
- O2 + 2 2-Methylbutanoyl-CoA -> 2 H2O + 2 Trans-2-Methylbut-2-enoyl-CoA in the cytosol. Acyl CoA dehydrogenase  2 methylbutnoyl CoA (EC 1.3.99.2), encoded by WP_034744547.1 or WP_034750673.1.
- NAD+ + Decanoyl CoA <-> Trans-Dec-2-enoyl-CoA + H+ + NADH in the cytosol. Acyl CoA dehydrogenase  decanoyl CoA (EC 1.1.1, 1.3.99.3), encoded by WP_034743037.1.
- NAD+ + Dodecanoyl CoA n C120CoA <-> H+ + NADH + Trans Dodec 2 enoyl CoA in the cytosol. Acyl CoA dehydrogenase  dodecanoyl CoA, encoded by WP_034743037.1.
- NAD+ + 3-Hydroxy-2-methylpropanoate -> H+ + NADH + S Methylmalonate semialdehyde in the cytosol. 3 hydroxyacyl CoA dehydrogenase, encoded by WP_034750665.1.
- Acetyl-CoA + 17 H+ + 6 Malonyl-CoA + 12 NADPH -> 6 CO2 + 7 CoA + 5 H2O + 12 NADP+ + Tetradecanoate (n-C14:0) in the cytosol. B-ketoacyl synthetase (n-C14:0) (EC 2.3.1.41), encoded by WP_034739225.1 and WP_034750753.1.